Glyoxylate cycle in Phaeobacter italicus

Class: Carbohydrate metabolism. Proteins placed by automatic annotation (unreviewed entries).

Sub-pathway: (S)-malate from isocitrate
Step 2 of 2: malate synthase (EC 2.3.3.9). Genes: glcB (NIT7321_02353, A0A0H5DII4)
  glyoxylate + acetyl-CoA + H2O = (S)-malate + CoA + H(+) [RHEA:18181]
